Carbohydrate-active enzymes of one genome, by CAZy family (locus or protein name [GenBank protein]).
Glycoside Hydrolases (GH) in 96 proteins; GlycosylTransferases (GT) in 55 proteins; Polysaccharide Lyases (PL) in 8 proteins; Carbohydrate Esterases (CE) in 8 proteins; Carbohydrate-Binding Modules (CBM) in 14 proteins

GH1 (1): ABFU34_18350 [XLA17532.1]
GH2 (4): ABFU34_14255 (GalA) [XLA16804.1]; ABFU34_05945 [XLA19092.1]; ABFU34_04895 [XLA18907.1]; ABFU34_20520 (GalB) [XLA17914.1]
GH3 (8): ABFU34_18940 [XLA17637.1]; ABFU34_20455 [XLA17903.1]; ABFU34_11820 [XLA16370.1]; ABFU34_15175 [XLA16966.1]; ABFU34_05940 [XLA19091.1]; ABFU34_14265 (fragment) [XLA16806.1]; ABFU34_14120 (NagZ) [XLA16780.1]; ABFU34_13490 [XLA20031.1]
GH5 (4): ABFU34_00135 [XLA18048.1]; ABFU34_00145 [XLA18050.1]; ABFU34_00140 [XLA18049.1]; ABFU34_11805 [XLA16367.1]
GH5+CBM2 (1): ABFU34_03225 [XLA18603.1]
GH5+CBM63 (1): ABFU34_03150 [XLA18590.1]
GH6 (1): ABFU34_04905 [XLA19920.1]
GH8 (1): ABFU34_17245 (BcsZ) [XLA17333.1]
GH9 (1): ABFU34_08550 [XLA19544.1]
GH10 (2): ABFU34_20530 [XLA20101.1]; ABFU34_20515 [XLA17913.1]
GH12 (2): ABFU34_03910 [XLA18729.1]; ABFU34_03915 [XLA18730.1]
GH13 (7): ABFU34_02145 (TreY) [XLA18415.1]; ABFU34_00700 [XLA18152.1]; ABFU34_08130 [XLA19474.1]; ABFU34_08100 [XLA19469.1]; ABFU34_00705 (TreS) [XLA18153.1]; ABFU34_04010 [XLA19911.1]; ABFU34_16910 [XLA20058.1]
GH15 (3): ABFU34_05285 [XLA18974.1]; ABFU34_19870 [XLA17801.1]; ABFU34_15230 [XLA16977.1]
GH16 (1): ABFU34_14620 [XLA16867.1]
GH18 (1): ABFU34_05955 [XLA19094.1]
GH19 (1): ABFU34_08055 [XLA19464.1]
GH20 (1): ABFU34_05950 [XLA19093.1]
GH23 (4): ABFU34_07615 [XLA19387.1]; ABFU34_03775 [XLA18704.1]; ABFU34_15685 [XLA17056.1]; ABFU34_08885 [XLA19605.1]
GH28 (2): ABFU34_03515 [XLA18654.1]; ABFU34_09180 [XLA19661.1]
GH29 (2): ABFU34_14260 [XLA16805.1]; ABFU34_05960 [XLA19095.1]
GH30 (2): ABFU34_16335 [XLA17169.1]; ABFU34_15235 [XLA16978.1]
GH31 (1): ABFU34_11915 [XLA16386.1]
GH33 (1): ABFU34_05910 [XLA19086.1]
GH35 (3): ABFU34_05925 (GalC) [XLA19089.1]; ABFU34_11920 (GalD) [XLA20015.1]; ABFU34_08445 [XLA19526.1]
GH37 (1): ABFU34_03175 (TreA) [XLA18595.1]
GH39 (1): ABFU34_19770 [XLA17783.1]
GH43 (1): ABFU34_20550 [XLA17918.1]
GH43+CBM91 (4): ABFU34_20450 [XLA20099.1]; ABFU34_00780 [XLA18166.1]; ABFU34_14680 [XLA16878.1]; ABFU34_20240 [XLA17866.1]
GH51 (1): ABFU34_14605 [XLA16864.1]
GH53 (2): ABFU34_14250 [XLA16803.1]; ABFU34_02940 [XLA18551.1]
GH67 (1): ABFU34_20435 [XLA17900.1]
GH73 (1): ABFU34_10960 [XLA16215.1]
GH74 (1): ABFU34_11930 [XLA16388.1]
GH77 (1): ABFU34_02140 [XLA18414.1]
GH84 (1): ABFU34_10530 [XLA16143.1]
GH92 (4): ABFU34_04090 [XLA19912.1]; ABFU34_05930 [XLA19090.1]; ABFU34_21110 [XLA18003.1]; ABFU34_15215 [XLA16974.1]
GH94 (1): ABFU34_20310 [XLA20097.1]
GH95 (1): ABFU34_11910 [XLA16385.1]
GH97 (2): ABFU34_08115 [XLA19471.1]; ABFU34_04890 [XLA18906.1]
GH103 (2): ABFU34_20745 [XLA17948.1]; ABFU34_03520 (MltB) [XLA18655.1]
GH113 (1): ABFU34_17280 [XLA17338.1]
GH125 (1): ABFU34_05935 [XLA19933.1]
GH144 (1): ABFU34_09515 [XLA19718.1]
GH146 (1): ABFU34_08480 [XLA19533.1]
GH186 (1): ABFU34_20675 [XLA17941.1]
GHnc (4): ABFU34_08015 [XLA19959.1]; ABFU34_14310 [XLA20039.1]; ABFU34_17815 [XLA17435.1]; ABFU34_02340 [XLA18449.1]
GT1 (2): ABFU34_19200 [XLA17681.1]; ABFU34_08280 [XLA19499.1]
GT2 (15): ABFU34_05190 [XLA18957.1]; ABFU34_18200 [XLA17505.1]; ABFU34_19900 [XLA17807.1]; ABFU34_12325 [XLA16461.1]; ABFU34_05195 [XLA18958.1]; ABFU34_17615 [XLA17399.1]; ABFU34_18575 [XLA17570.1]; ABFU34_08270 [XLA19497.1]; ABFU34_06090 [XLA19119.1]; ABFU34_19140 [XLA17670.1]; ABFU34_17255 (BcsA) [XLA17334.1]; ABFU34_17300 [XLA17341.1]; ABFU34_15550 [XLA17032.1]; ABFU34_05180 [XLA18955.1]; ABFU34_17290 [XLA17339.1]
GT2+GT2 (1): ABFU34_11075 [XLA16238.1]
GT2+GTnc (1): ABFU34_05800 [XLA19067.1]
GT4 (8): ABFU34_15805 [XLA17071.1]; ABFU34_18340 [XLA17530.1]; ABFU34_17655 [XLA17406.1]; ABFU34_12295 [XLA20016.1]; ABFU34_17675 [XLA17409.1]; ABFU34_08215 [XLA19487.1]; ABFU34_04100 [XLA18763.1]; ABFU34_12290 [XLA16455.1]
GT5 (1): ABFU34_02125 (GlgA) [XLA18412.1]
GT9 (1): ABFU34_15645 [XLA17049.1]
GT20 (2): ABFU34_05525 (GgpS) [XLA19018.1]; ABFU34_05280 (OtsA) [XLA18973.1]
GT25 (1): ABFU34_01050 [XLA18215.1]
GT26 (1): ABFU34_08240 [XLA19492.1]
GT28 (1): ABFU34_17035 (MurG) [XLA20060.1]
GT30 (1): ABFU34_04115 (WaaA) [XLA18766.1]
GT32 (1): ABFU34_08575 [XLA19548.1]
GT41 (1): ABFU34_16290 [XLA17160.1]
GT51 (4): ABFU34_04565 [XLA18846.1]; ABFU34_15390 (PbpC) [XLA17005.1]; ABFU34_06085 (MtgA) [XLA19118.1]; ABFU34_05805 (MrcB) [XLA19068.1]
GT70 (1): ABFU34_08230 [XLA19490.1]
GT84+GH189+GH94 (1): ABFU34_10380 [XLA19866.1]
GT94 (1): ABFU34_08220 [XLA19488.1]
GT105 (1): ABFU34_05165 [XLA18952.1]
GT119 (2): ABFU34_03475 (RodA) [XLA18649.1]; ABFU34_17040 (FtsW) [XLA17297.1]
GT121 (2): ABFU34_18580 [XLA17571.1]; ABFU34_04105 [XLA18764.1]
GTnc (5): ABFU34_03060 [XLA18574.1]; ABFU34_03845 [XLA18717.1]; ABFU34_12475 [XLA16489.1]; ABFU34_17325 [XLA17346.1]; ABFU34_05185 [XLA18956.1]
PL1 (5): ABFU34_06350 [XLA19161.1]; ABFU34_17470 [XLA17372.1]; ABFU34_17475 [XLA17373.1]; ABFU34_17465 (fragment) [XLA17371.1]; ABFU34_09185 (fragment) [XLA19976.1]
PL3 (1): ABFU34_14420 [XLA16832.1]
PL4 (1): ABFU34_03920 [XLA18731.1]
PL10 (1): ABFU34_00630 (PelA) [XLA18140.1]
CE4 (1): ABFU34_01505 (PuuE) [XLA18300.1]
CE8 (1): ABFU34_00625 [XLA18139.1]
CE9 (1): ABFU34_03755 (NagA) [XLA18700.1]
CE11 (1): ABFU34_17005 (LpxC) [XLA17291.1]
CE12 (2): ABFU34_00805 [XLA18171.1]; ABFU34_00745 [XLA18159.1]
CE20 (2): ABFU34_20440 [XLA17901.1]; ABFU34_11925 [XLA16387.1]
CBM48+GH13 (5): ABFU34_00710 (GlgB) [XLA18154.1]; ABFU34_02130 [XLA19891.1]; ABFU34_05115 (GlgX) [XLA18945.1]; ABFU34_02135 (TreZ) [XLA18413.1]; ABFU34_02155 (GlgX) [XLA18417.1]
CBM50 (3): ABFU34_18605 [XLA17576.1]; ABFU34_18785 [XLA17609.1]; ABFU34_12140 [XLA16426.1]

Name of this entry: Xanthomonas campestris pv. raphani BXC#143.